ecModel_batch_improved (Yeast-Species-GEMs, ec_Schizosaccharomyces_pombe_GEM): Phenylalanine metabolism
Organism: Schizosaccharomyces pombe
51 reactions and 10 genes.

- 3-aminopropanal + H2O + NAD → pmet_r_0172 in the cytoplasm. aldehyde dehydrogenase (3-aminopropanal, NAD) (arm), encoded by YLX7_SCHPO or BADH_SCHPO.
- pmet_r_0172 + 2.2731e-06 prot_Q9URW9 → beta-alanine + 2 H+ + NADH in the cytoplasm. aldehyde dehydrogenase (3-aminopropanal, NAD) (No1), encoded by YLX7_SCHPO.
- pmet_r_0172 + 6.5359e-05 prot_O59808 → beta-alanine + 2 H+ + NADH in the cytoplasm. aldehyde dehydrogenase (3-aminopropanal, NAD) (No2), encoded by BADH_SCHPO.
- H2O + NAD + phenylacetaldehyde + 5.5556e-06 prot_Q9URW9 → 2 H+ + NADH + phenylacetic acid in the cytoplasm. aldehyde dehydrogenase (phenylacetaldehyde, NAD) (No1), encoded by YLX7_SCHPO.
- acetaldehyde + H2O + NAD → pmet_r_2116 in the cytoplasm. acetaldehyde dehydrogenase (arm), encoded by YLX7_SCHPO or YF19_SCHPO.
- 7.7375e-06 prot_Q9URW9 + pmet_r_2116 → acetate + H+ + NADH in the cytoplasm. acetaldehyde dehydrogenase (No1), encoded by YLX7_SCHPO.
- 7.7375e-06 prot_O14293 + pmet_r_2116 → acetate + H+ + NADH in the cytoplasm. acetaldehyde dehydrogenase (No2), encoded by YF19_SCHPO.
- 2-oxoadipic acid + L-glutamate → pmet_r_0018 in the cytoplasm. 2-aminoadipate transaminase (arm), encoded by YDT4_SCHPO or AATR2_SCHPO or AATR3_SCHPO or AATR1_SCHPO.
- pmet_r_0018 + 1.917e-06 prot_O14209 → 2-oxoglutarate + L-2-aminoadipate in the cytoplasm. 2-aminoadipate transaminase (No1), encoded by YDT4_SCHPO.
- 2-oxoglutarate + L-aspartate → pmet_r_0216 in the cytoplasm. aspartate transaminase (arm), encoded by AATC_SCHPO or AATM_SCHPO.
- pmet_r_0216 + 8.6266e-07 prot_O42652 → L-glutamate + oxaloacetate in the cytoplasm. aspartate transaminase (No1), encoded by AATC_SCHPO.
- 3-(imidazol-4-yl)-2-oxopropyl dihydrogen phosphate + L-glutamate + 0.0060386 prot_P36605 → 2-oxoglutarate + L-histidinol phosphate in the cytoplasm. histidinol-phosphate transaminase (No1), encoded by HIS8_SCHPO.
- 2-oxoglutarate + erythro-4-hydroxy-L-glutamic acid + 8.6266e-07 prot_O42652 → 4-hydroxy-2-oxoglutarate + L-glutamate in the cytoplasm. L-erythro-4-hydroxyglutamate:2-oxoglutarate aminotransferase (No1), encoded by AATC_SCHPO.
- 3-(4-hydroxyphenyl)pyruvate + L-glutamate → pmet_r_1063 in the cytoplasm. tyrosine transaminase (arm), encoded by AATR2_SCHPO or AATR3_SCHPO or AATR1_SCHPO.
- 1.0823e-05 prot_O94570 + pmet_r_1063 → 2-oxoglutarate + L-tyrosine in the cytoplasm. tyrosine transaminase (No1), encoded by AATR2_SCHPO.
- 2-oxoglutarate + L-phenylalanine → pmet_r_0851 in the cytoplasm. phenylalanine transaminase (arm), encoded by AATR2_SCHPO or AATR3_SCHPO or AATR1_SCHPO.
- 1.0823e-05 prot_O94570 + pmet_r_0851 → keto-phenylpyruvate + L-glutamate in the cytoplasm. phenylalanine transaminase (No1), encoded by AATR2_SCHPO.
- keto-phenylpyruvate + L-glutamate → pmet_r_0851_REV in the cytoplasm. phenylalanine transaminase (reversible) (arm), encoded by AATR2_SCHPO or AATR3_SCHPO or AATR1_SCHPO.
- 1.0823e-05 prot_O94570 + pmet_r_0851_REV → 2-oxoglutarate + L-phenylalanine in the cytoplasm. phenylalanine transaminase (reversible) (No1), encoded by AATR2_SCHPO.
- 2-oxoglutarate + L-tryptophan → pmet_r_1056 in the cytoplasm. tryptophan transaminase (arm), encoded by AATR2_SCHPO or AATR3_SCHPO or AATR1_SCHPO.
- 1.0823e-05 prot_O94570 + pmet_r_1056 → indole-3-pyruvate + L-glutamate in the cytoplasm. tryptophan transaminase (No1), encoded by AATR2_SCHPO.
- L-glutamate + oxaloacetate → pmet_r_0216_REV in the cytoplasm. aspartate transaminase (reversible) (arm), encoded by AATC_SCHPO or AATM_SCHPO.
- 4.8393e-07 prot_O42652 + pmet_r_0216_REV → 2-oxoglutarate + L-aspartate in the cytoplasm. aspartate transaminase (reversible) (No1), encoded by AATC_SCHPO.
- 2-oxoglutarate + L-2-aminoadipate → pmet_r_0018_REV in the cytoplasm. 2-aminoadipate transaminase (reversible) (arm), encoded by YDT4_SCHPO or AATR2_SCHPO or AATR3_SCHPO or AATR1_SCHPO.
- 4.5612e-05 prot_O14209 + pmet_r_0018_REV → 2-oxoadipic acid + L-glutamate in the cytoplasm. 2-aminoadipate transaminase (reversible) (No1), encoded by YDT4_SCHPO.
- 1.0823e-05 prot_O94570 + pmet_r_0018_REV → 2-oxoadipic acid + L-glutamate in the cytoplasm. 2-aminoadipate transaminase (reversible) (No2), encoded by AATR2_SCHPO.
- 1.0823e-05 prot_Q9Y7S6 + pmet_r_0018_REV → 2-oxoadipic acid + L-glutamate in the cytoplasm. 2-aminoadipate transaminase (reversible) (No3), encoded by AATR3_SCHPO.
- 1.0823e-05 prot_O14192 + pmet_r_0018_REV → 2-oxoadipic acid + L-glutamate in the cytoplasm. 2-aminoadipate transaminase (reversible) (No4), encoded by AATR1_SCHPO.
- 2-oxoglutarate + L-tyrosine → pmet_r_1063_REV in the cytoplasm. tyrosine transaminase (reversible) (arm), encoded by AATR2_SCHPO or AATR3_SCHPO or AATR1_SCHPO.
- 1.0823e-05 prot_O94570 + pmet_r_1063_REV → 3-(4-hydroxyphenyl)pyruvate + L-glutamate in the cytoplasm. tyrosine transaminase (reversible) (No1), encoded by AATR2_SCHPO.
- 1.0823e-05 prot_Q9Y7S6 + pmet_r_1063_REV → 3-(4-hydroxyphenyl)pyruvate + L-glutamate in the cytoplasm. tyrosine transaminase (reversible) (No2), encoded by AATR3_SCHPO.
- 1.0823e-05 prot_O14192 + pmet_r_1063_REV → 3-(4-hydroxyphenyl)pyruvate + L-glutamate in the cytoplasm. tyrosine transaminase (reversible) (No3), encoded by AATR1_SCHPO.
- 4.8393e-07 prot_O94320 + pmet_r_0216_REV → 2-oxoglutarate + L-aspartate in the cytoplasm. aspartate transaminase (reversible) (No2), encoded by AATM_SCHPO.
- 1.0823e-05 prot_Q9Y7S6 + pmet_r_1056 → indole-3-pyruvate + L-glutamate in the cytoplasm. tryptophan transaminase (No2), encoded by AATR3_SCHPO.
- 1.0823e-05 prot_O14192 + pmet_r_1056 → indole-3-pyruvate + L-glutamate in the cytoplasm. tryptophan transaminase (No3), encoded by AATR1_SCHPO.
- 1.0823e-05 prot_Q9Y7S6 + pmet_r_0851_REV → 2-oxoglutarate + L-phenylalanine in the cytoplasm. phenylalanine transaminase (reversible) (No2), encoded by AATR3_SCHPO.
- 1.0823e-05 prot_O14192 + pmet_r_0851_REV → 2-oxoglutarate + L-phenylalanine in the cytoplasm. phenylalanine transaminase (reversible) (No3), encoded by AATR1_SCHPO.
- 1.0823e-05 prot_Q9Y7S6 + pmet_r_0851 → keto-phenylpyruvate + L-glutamate in the cytoplasm. phenylalanine transaminase (No2), encoded by AATR3_SCHPO.
- 1.0823e-05 prot_O14192 + pmet_r_0851 → keto-phenylpyruvate + L-glutamate in the cytoplasm. phenylalanine transaminase (No3), encoded by AATR1_SCHPO.
- 1.0823e-05 prot_Q9Y7S6 + pmet_r_1063 → 2-oxoglutarate + L-tyrosine in the cytoplasm. tyrosine transaminase (No2), encoded by AATR3_SCHPO.
- 1.0823e-05 prot_O14192 + pmet_r_1063 → 2-oxoglutarate + L-tyrosine in the cytoplasm. tyrosine transaminase (No3), encoded by AATR1_SCHPO.
- pmet_r_0216 + 8.6266e-07 prot_O94320 → L-glutamate + oxaloacetate in the cytoplasm. aspartate transaminase (No2), encoded by AATM_SCHPO.
- pmet_r_0018 + 1.0823e-05 prot_O94570 → 2-oxoglutarate + L-2-aminoadipate in the cytoplasm. 2-aminoadipate transaminase (No2), encoded by AATR2_SCHPO.
- pmet_r_0018 + 1.0823e-05 prot_Q9Y7S6 → 2-oxoglutarate + L-2-aminoadipate in the cytoplasm. 2-aminoadipate transaminase (No3), encoded by AATR3_SCHPO.
- pmet_r_0018 + 1.0823e-05 prot_O14192 → 2-oxoglutarate + L-2-aminoadipate in the cytoplasm. 2-aminoadipate transaminase (No4), encoded by AATR1_SCHPO.
- L-glutamate [mitochondrion] + oxaloacetate [mitochondrion] + 4.8393e-07 prot_O94320 [cytoplasm] → 2-oxoglutarate [mitochondrion] + L-aspartate [mitochondrion]. aspartate transaminase (No1), encoded by AATM_SCHPO.
- 2-oxoglutarate [mitochondrion] + erythro-4-hydroxy-L-glutamic acid [mitochondrion] + 8.6266e-07 prot_O94320 [cytoplasm] → 4-hydroxy-2-oxoglutarate [mitochondrion] + L-glutamate [mitochondrion]. L-erythro-4-hydroxyglutamate:2-oxoglutarate aminotransferase (No1), encoded by AATM_SCHPO.
- 2-oxoglutarate [peroxisome] + L-aspartate [peroxisome] + 8.6266e-07 prot_O42652 [cytoplasm] → L-glutamate [peroxisome] + oxaloacetate [peroxisome]. aspartate transaminase (No1), encoded by AATC_SCHPO.
- 3-(4-hydroxyphenyl)pyruvate [peroxisome] + L-glutamate [peroxisome] + 1.9841e-05 prot_O42652 [cytoplasm] → 2-oxoglutarate [peroxisome] + L-tyrosine [peroxisome]. tyrosine transaminase (No1), encoded by AATC_SCHPO.
- 2-oxoglutarate [peroxisome] + erythro-4-hydroxy-L-glutamic acid [peroxisome] + 8.6266e-07 prot_O42652 [cytoplasm] → 4-hydroxy-2-oxoglutarate [peroxisome] + L-glutamate [peroxisome]. L-erythro-4-hydroxyglutamate:2-oxoglutarate aminotransferase (No1), encoded by AATC_SCHPO.
- L-glutamate [peroxisome] + oxaloacetate [peroxisome] + 4.8393e-07 prot_O42652 [cytoplasm] → 2-oxoglutarate [peroxisome] + L-aspartate [peroxisome]. aspartate transaminase (reversible) (No1), encoded by AATC_SCHPO.